L-cysteine biosynthesis in Halogeometricum pallidum JCM 14848

Class: Amino-acid biosynthesis. Proteins placed by automatic annotation (unreviewed entries).

Sub-pathway: L-cysteine from L-serine
Step 1 of 2: serine O-acetyltransferase (EC 2.3.1.30). Genes: C474_00767 (M0DJ50)
  L-serine + acetyl-CoA = O-acetyl-L-serine + CoA [RHEA:24560]
